EMBL GEMs Sodalis praecaptivus HS1: Glycerolipid metabolism
Organism: Sodalis praecaptivus HS1
3 reactions and 8 genes.
The model file names no subsystems; reactions are grouped by the subsystem or pathway that their identifiers have in BiGG, VMH, KEGG or MetaCyc, so a group may be only a fragment of its pathway.

reaction | equation | compartment | EC | gene rule | PMID
Alcohol dehydrogenase  glycerol  NADP | D-Glyceraldehyde + H+ + NADPH => Glycerol + NADP+ | cytosol | 1.1.1.72 | WP_025422179.1 or WP_025423162.1 | -
Dihydroxyacetone kinase | ATP + Dihydroxyacetone => ADP + Dihydroxyacetone phosphate + H+ | cytosol | 2.7.1.29 | WP_025421195.1 or WP_025422556.1 or WP_025424281.1 | -
D-Glyceraldehyde dehydrogenase | D-Glyceraldehyde + H2O + NAD+ => (R)-Glycerate + 2 H+ + NADH | cytosol | 1.2.1.3 | WP_025420374.1 or WP_025421143.1 or WP_025421793.1 | -